Purine salvage in Lentibacillus amyloliquefaciens LAM0015

Genome GCF_001307805.1 (Bacilli); 4 of 5 orthologous groups present.

- DeoD, Purine-nucleoside phosphorylase (COG0813; EC 2.4.2.1): AOX59_RS00565 (WP_068440322.1, 235 aa)
  (1) a purine D-ribonucleoside + phosphate = a purine nucleobase + alpha-D-ribose 1-phosphate. (2) a purine 2'-deoxy-D-ribonucleoside + phosphate = a purine nucleobase + 2-deoxy-alpha-D-ribose 1-phosphate
- XapA, Purine nucleoside phosphorylase (COG0005; EC 2.4.2.1): AOX59_RS04940 (WP_068442686.1, 273 aa)
  (1) a purine D-ribonucleoside + phosphate = a purine nucleobase + alpha-D-ribose 1-phosphate. (2) a purine 2'-deoxy-D-ribonucleoside + phosphate = a purine nucleobase + 2-deoxy-alpha-D-ribose 1-phosphate
- Apt, Adenine/guanine phosphoribosyltransferases (COG0503; EC 2.4.2.7): AOX59_RS05915 (WP_068443187.1, 170 aa), AOX59_RS07455 (WP_068444039.1, 195 aa), AOX59_RS13245 (WP_068446218.1, 272 aa), AOX59_RS14055 (WP_068446504.1, 180 aa)
  AMP + diphosphate = 5-phospho-alpha-D-ribose 1-diphosphate + adenine
- HptA, Hypoxanthine-guanine phosphoribosyltransferase (COG0634; EC 2.4.2.8): AOX59_RS13140 (WP_068446186.1, 180 aa)
  IMP + diphosphate = hypoxanthine + 5-phospho-alpha-D-ribose 1-diphosphate
Not found in this genome: Hpt1 (COG2236)
